Organism: Melissococcus plutonius ATCC 35311. Proteins placed by automatic annotation (unreviewed entries).

Sub-pathway: (S)-lactate from pyruvate
Step 1 of 1: L-lactate dehydrogenase (EC 1.1.1.27). Genes: ldh (MPTP_0263, F3Y8D3)
  (S)-lactate + NAD(+) = pyruvate + NADH + H(+) [RHEA:23444]

Pathway: pyruvate fermentation to lactate (fermentation) in Melissococcus plutonius ATCC 35311.
